Organism: Pyrus bretschneideri
Source: PlantRegMap
Method: promoter scan with the factor's binding motif, no further support

Genes with the motif in their promoter (126):
Pbr000622.1 Pbr002232.2 Pbr002541.1 Pbr002795.1 Pbr003535.2 Pbr003877.1 Pbr003878.1 Pbr004189.1 Pbr004613.1 Pbr005813.1 Pbr006370.1 Pbr006844.1 Pbr006886.1 Pbr007452.1 Pbr007608.1 Pbr007814.1 Pbr008161.1 Pbr008200.1 Pbr008326.1 Pbr008514.1 Pbr008714.1 Pbr009361.1 Pbr009370.1 Pbr009936.1 Pbr010229.1
Pbr011075.1 Pbr011151.1 Pbr011154.1 Pbr011538.1 Pbr011943.1 Pbr012008.1 Pbr012223.1 Pbr012452.1 Pbr012729.1 Pbr013115.1 Pbr013266.1 Pbr013394.1 Pbr013499.1 Pbr014410.1 Pbr015173.1 Pbr015309.1 Pbr015932.1 Pbr015952.1 Pbr016608.1 Pbr016999.1 Pbr017199.1 Pbr017314.1 Pbr018578.1 Pbr019306.1 Pbr019412.1
Pbr019454.1 Pbr019729.1 Pbr021033.1 Pbr021120.1 Pbr021427.1 Pbr021735.1 Pbr022202.1 Pbr022357.1 Pbr022734.1 Pbr023179.1 Pbr023342.1 Pbr023614.1 Pbr024013.2 Pbr024661.1 Pbr024713.1 Pbr026159.1 Pbr026625.1 Pbr027127.1 Pbr027485.1 Pbr027834.1 Pbr027977.1 Pbr028018.1 Pbr028787.1 Pbr028829.1 Pbr029529.1
Pbr029567.1 Pbr029615.1 Pbr029617.1 Pbr030273.1 Pbr030459.1 Pbr030931.1 Pbr030933.1 Pbr031520.1 Pbr031709.1 Pbr031947.1 Pbr031991.1 Pbr031999.1 Pbr032314.1 Pbr032812.1 Pbr033022.1 Pbr033511.1 Pbr033945.1 Pbr034016.1 Pbr034840.1 Pbr034992.1 Pbr035191.1 Pbr035223.1 Pbr035923.1 Pbr036257.1 Pbr036331.1
Pbr037265.1 Pbr037318.1 Pbr037492.1 Pbr037733.1 Pbr037782.1 Pbr038127.1 Pbr038206.1 Pbr038629.1 Pbr038707.1 Pbr038729.1 Pbr039260.1 Pbr039766.1 Pbr040277.1 Pbr040741.1 Pbr040757.1 Pbr041175.1 Pbr041383.1 Pbr041474.1 Pbr042223.1 Pbr042265.1 Pbr042637.1 Pbr042655.1 Pbr042678.1 Pbr042724.1 Pbr042747.1
Pbr042773.1

Regulon: Pbr016090.1 targets
